Pathway: Glycosaminoglycan biosynthesis - heparan sulfate / heparin - Ursus maritimus (polar bear)
KEGG pathway umr00534
Organism: Ursus maritimus (polar bear) (Eukaryotes > Animals > Mammals > Carnivora)
Projected from a reference pathway through KEGG orthologs, so not all of it need apply to this organism.
Class: Metabolism > Glycan biosynthesis and metabolism

Heparan sulfate (HS) and heparin (Hep) are glycosaminoglycans with repeating disaccharide units that consist of alternating residues of alpha-D-glucosamine (GlcN) and uronic acid, the latter being either beta-D-glucuronic acid (GlcA) or alpha-L-iduronic acid (IdoA). In these sugar residues, sulfation modification may be performed at various positions. Structural studies show that Hep possesses a higher degree of sulfation than HS. The biosynthesis of HS/Hep occurs with the addition of the first GlcNAc residue by EXTL3 glycosyltransferase after completion of tetrasaccharide linkage region attached to serine residue of a core protein. The chain polymeraization is then catalyzed by EXT1 and EXT2 transferases. As the chain polymerizes, HS/Hep undergoes a series of modification reactions including N-deacetylation, N-sulfation, epimerization, and subsequently O-sulfation. As final products of biosynthesis, HS is present in the form of hepran sulfate proteoglycan (HSPG) whereas Hep exists as a sugar chain without a core protein. The proteoglycan families with HS, as well as CS (chondroitin sulfate), DS (dermatan sulfate), and KS (keratan sulfate), are composed of two main types depending on the subcellular locations: cell membrane and extracellular matrix. HS/Hep has been shown to bind to a variety of molecules, such as growth factors, chemokines, morphogens, and extracellular matrix components.

## Glycosaminoglycan biosynthesis, linkage tetrasaccharide (module M00057, complete in this genome)
Step 1: [Protein]-L-serine => (Xyl)1 (Ser)1. UDP-D-xylose + [Protein]-L-serine <=> UDP + G00154 (R05925, EC 2.4.2.26). Catalysed by protein xylosyltransferase: XYLT2 (103660938), XYLT1 (103668841).
Step 2: (Xyl)1 (Ser)1 => (Gal)1 (Xyl)1 (Ser)1. UDP-D-galactose + G00154 <=> UDP + G00155 (R05926, EC 2.4.1.133). Catalysed by xylosylprotein 4-beta-galactosyltransferase: B4GALT7 (103680002).
Step 3: (Gal)1 (Xyl)1 (Ser)1 => (Gal)2 (Xyl)1 (Ser)1. UDP-D-galactose + G00155 <=> UDP + G00156 (R05927, EC 2.4.1.134). Catalysed by galactosylxylosylprotein 3-beta-galactosyltransferase: B3GALT6 (103682080).
Step 4: (Gal)2 (Xyl)1 (Ser)1 => (Gal)2 (GlcA)1 (Xyl)1 (Ser)1. UDP-D-glucuronate + G00156 <=> UDP + G00157 (R05928, EC 2.4.1.135). Catalysed by galactosylgalactosylxylosylprotein 3-beta-glucuronosyltransferase 3: B3GAT3 (103678187).

## Glycosaminoglycan biosynthesis, heparan sulfate backbone (module M00059, complete in this genome)
Step 1: (Gal)2 (GlcA)1 (Xyl)1 (Ser)1 => (Gal)2 (GlcA)1 (GlcNAc)1 (Xyl)1 (Ser)1. UDP-N-acetyl-D-glucosamine + G00157 <=> UDP + G00162 (R05930, EC 2.4.1.223). Catalysed by alpha-1,4-N-acetylglucosaminyltransferase EXTL2: EXTL2 (103669325); alpha-1,4-N-acetylglucosaminyltransferase EXTL3: EXTL3 (103675952).
Step 2: (Gal)2 (GlcA)1 (GlcNAc)1 (Xyl)1 (Ser)1 => (Gal)2 (GlcA)2 (GlcNAc)1 (Xyl)1 (Ser)1. UDP-D-glucuronate + G00162 <=> UDP + G00163 (R05935, EC 2.4.1.225). Catalysed by glucuronyl/N-acetylglucosaminyl transferase EXT1: EXT1 (103661582); glucuronyl/N-acetylglucosaminyl transferase EXT2: EXT2 (103672344).
Step 3: (Gal)2 (GlcA)2 (GlcNAc)1 (Xyl)1 (Ser)1 => (Gal)2 (GlcA)2 (GlcNAc)2 (Xyl)1 (Ser)1. UDP-N-acetyl-D-glucosamine + G00163 <=> UDP + G00164 (R05936, EC 2.4.1.224). Catalysed by alpha-1,4-N-acetylglucosaminyltransferase EXTL1: EXTL1 (103666523); alpha-1,4-N-acetylglucosaminyltransferase EXTL3: EXTL3.

## Further reactions
G00164 + UDP-D-glucuronate <=> G00165 + UDP (R10138, EC 2.4.1.225). Catalysed by glucuronyl/N-acetylglucosaminyl transferase EXT1: EXT1; glucuronyl/N-acetylglucosaminyl transferase EXT2: EXT2.
G00165 + UDP-N-acetyl-D-glucosamine <=> G13062 + UDP (R10139, EC 2.4.1.224). Catalysed by glucuronyl/N-acetylglucosaminyl transferase EXT1: EXT1; glucuronyl/N-acetylglucosaminyl transferase EXT2: EXT2.

## Other genes on the map
103658356: LOW QUALITY PROTEIN: heparan sulfate glucosamine 3-O-sulfotransferase 1 [K01024; EC 2.8.2.23]
121101542: heparan sulfate glucosamine 3-O-sulfotransferase 1 [K01024; EC 2.8.2.23]
121101559: heparan sulfate glucosamine 3-O-sulfotransferase 1 [K01024; EC 2.8.2.23]
GLCE (103679039): D-glucuronyl C5-epimerase isoform X1 [K01793; EC 5.1.3.17]
HS2ST1 (103662939): heparan sulfate 2-O-sulfotransferase 1 isoform X1 [K02513; EC 2.8.2.-]
HS6ST1 (121099892): heparan-sulfate 6-O-sulfotransferase 1 isoform X1 [K02514; EC 2.8.2.-]
NDST1 (103664817): bifunctional heparan sulfate N-deacetylase/N-sulfotransferase 1 [K02576; EC 3.5.1.-, 2.8.2.8]
NDST2 (103667834): bifunctional heparan sulfate N-deacetylase/N-sulfotransferase 2 isoform X1 [K02577; EC 3.5.1.-, 2.8.2.8]
NDST3 (103661774): bifunctional heparan sulfate N-deacetylase/N-sulfotransferase 3 [K02578; EC 3.5.1.-, 2.8.2.8]
103661767: bifunctional heparan sulfate N-deacetylase/N-sulfotransferase 4 [K02579; EC 3.5.1.-, 2.8.2.8]
HS3ST2 (103668867): heparan sulfate glucosamine 3-O-sulfotransferase 2 [K07808; EC 2.8.2.29]
103660410: heparan sulfate glucosamine 3-O-sulfotransferase 3B1 [K07809; EC 2.8.2.30]
HS3ST3A1 (103660514): LOW QUALITY PROTEIN: heparan sulfate glucosamine 3-O-sulfotransferase 3A1 [K07809; EC 2.8.2.30]
HS6ST2 (103672942): heparan-sulfate 6-O-sulfotransferase 2 isoform X1 [K08102; EC 2.8.2.-]
HS6ST3 (103657646): heparan-sulfate 6-O-sulfotransferase 3 [K08103; EC 2.8.2.-]
HS3ST5 (103676972): heparan sulfate glucosamine 3-O-sulfotransferase 5 [K08104; EC 2.8.2.23]

## Modules complete in this genome
Glycosaminoglycan biosynthesis, linkage tetrasaccharide (M00057)
Glycosaminoglycan biosynthesis, heparan sulfate backbone (M00059)
